Fatty acid biosynthesis in Pseudactinobacillus ducreyi
Subsystem of 730.57 (emmamglass/Bacterial_Pathogens_GENRE_Database), a genome-scale metabolic model of Pseudactinobacillus ducreyi. It holds 43 reactions and 12 genes.
The model file names no subsystems; reactions are grouped by the subsystem or pathway that their identifiers have in BiGG, VMH, KEGG or MetaCyc, so a group may be only a fragment of its pathway.
The model names genes by KEGG entries, such as asi:ASU2_05175. These are probably homologs, not this organism's own genes.

1. Acyl-Coenzyme A Ligase (rxn37337_c), EC 6.2.1.3
   Palmitate + ATP + CoA -> Palmitoyl-CoA + PPi + AMP + H+  (cytosol)
   Genes: asi:ASU2_05175 or bgm:CAL15_20670

2. ACCOACr (rxn38011_c), EC 6.4.1.2
   ATP + Acetyl-CoA + H2CO3 -> ADP + Phosphate + H+ + Malonyl-CoA  (cytosol)
   Genes: hdu:HD_1466 or hdu:HD_0051 or hdu:HD_0634 or hdu:HD_0635

3. FabD (rxn30156_c), EC 2.3.1.39, 2.3.1.85, 2.3.1.86
   H+ + Malonyl-CoA + ACP <-> CoA + Malonyl-acyl-carrierprotein-  (cytosol)
   Genes: hdu:HD_0707

4. 3-oxo-hexanoyl-[acyl-carrier protein] synthase (rxn38482_c), EC 2.3.1.179, 2.3.1.180, 2.3.1.41
   Butyryl-ACP + Malonyl-acyl-carrierprotein- <-> 3-Oxohexanoyl-[acp] + CO2 + ACP  (cytosol)
   Genes: hdu:HD_0612

5. 3-Hydroxyhexanoyl-[Acyl-Carrier Protein] Reductase (rxn38484_c), EC 1.1.1.100, 2.3.1.85, 2.3.1.86
   NADP + D-3-Hydroxyhexanoyl-[acp] <-> NADPH + 3-Oxohexanoyl-[acp]  (cytosol)
   Genes: alig:NCTC10568_02388

6. 3-oxoacyl-[acyl-carrier-protein] synthase (rxn31276_c), EC 2.3.1.179, 2.3.1.180, 2.3.1.41
   Myristoyl-ACP + Malonyl-acyl-carrierprotein- <-> 3-oxohexadecanoyl-acp + CO2 + ACP  (cytosol)
   Genes: hdu:HD_0612

7. (3R)-3-Hydroxypalmitoyl-[acyl-carrier-protein]:NADP+ oxidoreductase (rxn31257_c), EC 1.1.1.100, 2.3.1.85, 2.3.1.86
   NADP + 2 H+ + R-3-hydroxypalmitoyl-acyl-carrierprotein- <-> NADPH + 3-oxohexadecanoyl-acp  (cytosol)
   Genes: alig:NCTC10568_02388

8. 3-oxo-decanoyl-[acyl-carrier protein] synthase (rxn38486_c), EC 2.3.1.179, 2.3.1.180, 2.3.1.41
   Octanoyl-ACP + Malonyl-acyl-carrierprotein- <-> 3-oxodecanoyl-acp + CO2 + ACP  (cytosol)
   Genes: hdu:HD_0612

9. (3R)-3-Hydroxydecanoyl-[acyl-carrier-protein]:NADP+ oxidoreductase (rxn31255_c), EC 1.1.1.100, 2.3.1.85, 2.3.1.86
   NADP + (R)-3-Hydroxydecanoyl-[acyl-carrier protein] <-> NADPH + H+ + 3-oxodecanoyl-acp  (cytosol)
   Genes: alig:NCTC10568_02388

10. Beta-Ketoacyl-Acp Synthetase (rxn38490_c), EC 2.3.1.179, 2.3.1.180, 2.3.1.41
   Dodecanoyl-ACP + Malonyl-acyl-carrierprotein- <-> 3-oxotetradecanoyl-acp + CO2 + ACP  (cytosol)
   Genes: hdu:HD_0612

11. 3-Oxo-Meristoyl-[Acyl-Carrier Protein] Reductase (rxn38492_c), EC 1.1.1.100, 2.3.1.85, 2.3.1.86
   NADP + HMA <-> NADPH + 3-oxotetradecanoyl-acp  (cytosol)
   Genes: alig:NCTC10568_02388

12. 3-oxo-octanoyl-[acyl-carrier protein] synthase (rxn38485_c), EC 2.3.1.179, 2.3.1.180, 2.3.1.41
   Hexanoyl-ACP + H+ + Malonyl-acyl-carrierprotein- <-> 3-oxooctanoyl-acp + CO2 + ACP  (cytosol)
   Genes: hdu:HD_0612

13. (3R)-3-Hydroxyoctanoyl-[acyl-carrier-protein]:NADP+ oxidoreductase (rxn31256_c), EC 1.1.1.100, 2.3.1.85, 2.3.1.86
   NADP + (R)-3-Hydroxyoctanoyl-[acyl-carrier protein] <-> NADPH + H+ + 3-oxooctanoyl-acp  (cytosol)
   Genes: alig:NCTC10568_02388

14. Acetoacetyl-[Acyl-Carrier Protein] Synthase (rxn37965_c), EC 2.3.1.179, 2.3.1.180, 2.3.1.41
   Acetyl-ACP + Malonyl-acyl-carrierprotein- <-> Acetoacetyl-ACP + CO2 + ACP  (cytosol)
   Genes: hdu:HD_0612

15. (3R)-3-Hydroxybutanoyl-[acyl-carrier protein]:NADP+ oxidoreductase (rxn31254_c), EC 1.1.1.100, 2.3.1.85, 2.3.1.86
   NADP + (R)-3-Hydroxybutanoyl-[acyl-carrier protein] <-> NADPH + Acetoacetyl-ACP  (cytosol)
   Genes: alig:NCTC10568_02388

16. 3-oxo-dodecanoyl-[acyl-carrier protein] synthase (rxn38487_c), EC 2.3.1.179, 2.3.1.180, 2.3.1.41
   Decanoyl-ACP + Malonyl-acyl-carrierprotein- <-> 3-oxododecanoyl-acp + CO2 + ACP  (cytosol)
   Genes: hdu:HD_0612

17. 3-Oxo-Dodecanoyl-[Acyl-Carrier Protein] Reductase (rxn38489_c), EC 1.1.1.100, 2.3.1.85, 2.3.1.86
   NADP + D-3-Hydroxydodecanoyl-[acp] <-> NADPH + 3-oxododecanoyl-acp  (cytosol)
   Genes: alig:NCTC10568_02388

18. 3-Oxoacyl-[Acyl-Carrier-Protein] Synthase Homolog (rxn30096_c), EC 2.3.1.-, 2.3.1.179, 2.3.1.41
   hexadecanoyl-acp + H+ + Malonyl-acyl-carrierprotein- <-> 3-Oxostearoyl-[acp] + CO2 + ACP  (cytosol)
   Genes: hdu:HD_0612

19. 3-oxoacyl-[acyl-carrier-protein] reductase (rxn30175_c), EC 1.1.1.100
   NADPH + H+ + 3-Oxostearoyl-[acp] <-> NADP + 3-Hydroxystearoyl-[acp]  (cytosol)
   Genes: alig:NCTC10568_02388

20. 3-Hydroxyacyl-Thioester Dehydratase (rxn30140_c), EC 4.2.1.-
   3-Hydroxystearoyl-[acp] <-> H2O + (2E)-Octadecenoyl-[acp]  (cytosol)
   Genes: hdu:HD_1188

21. Trans-Octadec-2-Enoyl-[Acyl-Carrier-Protein] Reductase (rxn25720_c), EC 1.3.1.-, 1.3.1.9
   Stearoyl-[acyl-carrier protein] + NAD <-> (2E)-Octadecenoyl-[acp] + NADH + H+  (cytosol)
   Genes: hdu:HD_1266

22. C-acyltransferase(decarboxylating, oxoacyl- and enoyl-reducing) (rxn31275_c), EC 1.3.1.9, 2.3.1.86
   NAD + Myristoyl-ACP <-> (2E)-Tetradecenoyl-[acp] + NADH + 2 H+  (cytosol)
   Genes: hdu:HD_1266

23. C-acyltransferase(decarboxylating, oxoacyl- and enoyl-reducing and (rxn30116_c), EC 1.3.1.10, 2.3.1.85
   NADP + Myristoyl-ACP <-> NADPH + 2 H+ + (2E)-Tetradecenoyl-[acp]  (cytosol)
   Genes: hdu:HD_1266

24. Fatty-Acid Synthase (rxn31326_c), EC 2.3.1.85, 2.3.1.86, 4.2.1.59
   HMA <-> H2O + (2E)-Tetradecenoyl-[acp]  (cytosol)
   Genes: hdu:HD_0181 or hdu:HD_1188

25. Fatty-Acid Synthase (rxn31323_c), EC 2.3.1.85, 2.3.1.86, 4.2.1.58
   (R)-3-Hydroxyoctanoyl-[acyl-carrier protein] <-> H2O + (2E)-Octenoyl-[acp]  (cytosol)
   Genes: hdu:HD_0181 or hdu:HD_1188

26. Enoyl-[Acyl-Carrier-Protein] Reductase (Nadph) (N-C8:0) (rxn34718_c), EC 1.3.1.10, 1.3.1.39, 2.3.1.85
   (2E)-Octenoyl-[acp] + NADPH + H+ <-> NADP + Octanoyl-ACP  (cytosol)
   Genes: hdu:HD_1266

27. Trans Oct-2-Enoyl-[Acp] Reductase (rxn25746_c), EC 1.3.1.9, 2.3.1.86
   NAD + Octanoyl-ACP <-> NADH + H+ + (2E)-Octenoyl-[acp]  (cytosol)
   Genes: hdu:HD_1266

28. Fatty-Acid Synthase (rxn31322_c), EC 2.3.1.85, 2.3.1.86, 4.2.1.58
   D-3-Hydroxyhexanoyl-[acp] <-> H2O + (2E)-Hexenoyl-[acp]  (cytosol)
   Genes: hdu:HD_0181 or hdu:HD_1188

29. Enoyl-[Acyl-Carrier-Protein] Reductase (Nadph) (N-C6:0) (rxn34717_c), EC 1.3.1.10, 1.3.1.39, 2.3.1.85
   (2E)-Hexenoyl-[acp] + NADPH + H+ <-> NADP + Hexanoyl-ACP  (cytosol)
   Genes: hdu:HD_1266

30. Trans Hex-2-Enoyl-[Acp]-Reductase (rxn25745_c), EC 1.3.1.9, 2.3.1.86
   NAD + Hexanoyl-ACP <-> NADH + H+ + (2E)-Hexenoyl-[acp]  (cytosol)
   Genes: hdu:HD_1266

31. Fatty-Acid Synthase (rxn31324_c), EC 2.3.1.85, 2.3.1.86, 4.2.1.58
   (R)-3-Hydroxydecanoyl-[acyl-carrier protein] <-> H2O + H+ + (2E)-Decenoyl-[acp]  (cytosol)
   Genes: hdu:HD_0181 or hdu:HD_1188

32. 2enoyl-acp reductase (c10:0) (rxn31272_c), EC 1.3.1.9, 2.3.1.86
   NAD + Decanoyl-ACP <-> (2E)-Decenoyl-[acp] + NADH + 2 H+  (cytosol)
   Genes: hdu:HD_1266

33. Enoyl-[Acyl-Carrier-Protein] Reductase (Nadph) (N-C10:0) (rxn34709_c), EC 1.3.1.10, 2.3.1.85
   NADPH + 2 H+ + (2E)-Decenoyl-[acp] <-> NADP + Decanoyl-ACP  (cytosol)
   Genes: hdu:HD_1266

34. decenoyl-[acyl-carrier-protein] delta2-trans-delta3-cis-isomerase (rxn07455_c), EC 5.3.3.14
   (2E)-Decenoyl-[acp] <-> cis-3-Decenoyl-[acyl-carrier protein]  (cytosol)
   Genes: hdu:HD_0181

35. Crotonoyl-[Acyl-Carrier-Protein] Hydratase (rxn31321_c), EC 4.2.1.58
   (R)-3-Hydroxybutanoyl-[acyl-carrier protein] <-> H2O + But-2-enoyl-[acyl-carrier protein]  (cytosol)
   Genes: hdu:HD_0181 or hdu:HD_1188

36. 2enoyl-acp reductase (c4:0) (rxn31253_c), EC 1.3.1.9, 2.3.1.86
   NAD + Butyryl-ACP <-> But-2-enoyl-[acyl-carrier protein] + NADH + 2 H+  (cytosol)
   Genes: hdu:HD_1266

37. Enoyl-[Acyl-Carrier-Protein] Reductase (Nadph) (N-C4:0) (rxn34716_c), EC 1.3.1.10
   NADPH + 2 H+ + But-2-enoyl-[acyl-carrier protein] <-> NADP + Butyryl-ACP  (cytosol)
   Genes: hdu:HD_1266

38. Fatty-Acid Synthase (rxn31325_c), EC 2.3.1.85, 2.3.1.86, 4.2.1.58
   D-3-Hydroxydodecanoyl-[acp] <-> H2O + (2E)-Dodecenoyl-[acp]  (cytosol)
   Genes: hdu:HD_0181 or hdu:HD_1188

39. Trans Dodec-2-Enoyl-[Acp] Reductase (rxn25749_c), EC 1.3.1.9, 2.3.1.86
   NAD + Dodecanoyl-ACP <-> (2E)-Dodecenoyl-[acp] + NADH + 2 H+  (cytosol)
   Genes: hdu:HD_1266

40. Enoyl-[Acyl-Carrier-Protein] Reductase (Nadph) (N-C12:0) (rxn34710_c), EC 1.3.1.10, 1.3.1.39, 2.3.1.85
   NADPH + 2 H+ + (2E)-Dodecenoyl-[acp] <-> NADP + Dodecanoyl-ACP  (cytosol)
   Genes: hdu:HD_1266

41. Fatty-Acid Synthase (rxn31327_c), EC 2.3.1.85, 2.3.1.86, 4.2.1.61
   R-3-hydroxypalmitoyl-acyl-carrierprotein- + 2 H+ <-> H2O + (2E)-Hexadecenoyl-[acp]  (cytosol)
   Genes: hdu:HD_0181 or hdu:HD_1188

42. Hexadecanoyl-[Acyl-Carrier Protein:Malonyl-Coa (rxn31887_c), EC 1.3.1.10, 2.3.1.85
   (2E)-Hexadecenoyl-[acp] + NADPH + H+ <-> NADP + hexadecanoyl-acp  (cytosol)
   Genes: hdu:HD_1266

43. 2enoyl-acp reductase (c16:0) (rxn31277_c), EC 1.3.1.9, 2.3.1.86
   NAD + hexadecanoyl-acp <-> NADH + H+ + (2E)-Hexadecenoyl-[acp]  (cytosol)
   Genes: hdu:HD_1266

Genes: asi:ASU2_05175, bgm:CAL15_20670, hdu:HD_0612, hdu:HD_1466, hdu:HD_0051, hdu:HD_0634, hdu:HD_0635, hdu:HD_0707, hdu:HD_1266, hdu:HD_0181, hdu:HD_1188, alig:NCTC10568_02388